MapMan bin: Protein modification > phosphorylation > TKL protein kinase superfamily > URK kinase families > protein kinase (URK-1)
Species: Arabidopsis thaliana
Database: MapMan bin assignment (PLAZA 5.0)
Identifier: 18.4.1.29.1
Parent bin: Protein modification > phosphorylation > TKL protein kinase superfamily > URK kinase families

Genes assigned to this bin (3):
- AT1G49730 (Protein kinase superfamily protein)
- AT3G19300 (Protein kinase superfamily protein)
- AT5G22050 (Protein kinase superfamily protein)
